AGORA2 Flaviflexus massiliensis SIT4: Glycerophospholipid metabolism
Organism: Flaviflexus massiliensis SIT4
122 reactions and 26 genes.

- 1-tetradecanoyl-sn-glycerol 3-phosphate + Tetradecanoyl-CoA (n-C14:0CoA) → Coenzyme A + 1,2-ditetradecanoyl-sn-glycerol 3-phosphate in the cytosol. myristoyl-1-acylglycerol-3-phosphate O-acyltransferase (EC 2.3.1.51), encoded by BN1241_RS03015 or BN1241_RS01310.
- CTP + proton + 1,2-ditetradecanoyl-sn-glycerol 3-phosphate → CDP-1,2-ditetradecanoylglycerol + Diphosphate in the cytosol. CDP-diacylglycerol synthetase (n-C14:0) (EC 2.7.7.41), encoded by BN1241_RS09510.
- CDP-1,2-ditetradecanoylglycerol + Glycerol 3-phosphate → CMP + proton + Phosphatidylglycerophosphate (ditetradecanoyl, n-C14:0) in the cytosol. Phosphatidylglycerol synthase (n-C14:0) (EC 2.7.8.5), encoded by BN1241_RS09705 or BN1241_RS11055 or BN1241_RS10160.
- 1-hexadecanoyl-sn-glycerol 3-phosphate + Palmitoyl-CoA (n-C16:0CoA) → Coenzyme A + 1,2-dihexadecanoyl-sn-glycerol 3-phosphate in the cytosol. palmitoyl-1-acylglycerol-3-phosphate O-acyltransferase (EC 2.3.1.51), encoded by BN1241_RS03015 or BN1241_RS01310.
- CTP + proton + 1,2-dihexadecanoyl-sn-glycerol 3-phosphate → CDP-1,2-dihexadecanoylglycerol + Diphosphate in the cytosol. CDP-diacylglycerol synthetase (n-C16:0) (EC 2.7.7.41), encoded by BN1241_RS09510.
- CDP-1,2-dihexadecanoylglycerol + Glycerol 3-phosphate → CMP + proton + Phosphatidylglycerophosphate (dihexadecanoyl, n-C16:0) in the cytosol. Phosphatidylglycerol synthase (n-C16:0) (EC 2.7.8.5), encoded by BN1241_RS10160 or BN1241_RS09705 or BN1241_RS11055.
- 1-octadecanoyl-sn-glycerol 3-phosphate + Stearoyl-CoA (n-C18:0CoA) → Coenzyme A + 1,2-dioctadecanoyl-sn-glycerol 3-phosphate in the cytosol. stearoyl-1-acylglycerol-3-phosphate O-acyltransferase (EC 2.3.1.51), encoded by BN1241_RS03015 or BN1241_RS01310.
- CTP + proton + 1,2-dioctadecanoyl-sn-glycerol 3-phosphate → CDP-1,2-dioctadecanoylglycerol + Diphosphate in the cytosol. CDP-diacylglycerol synthetase (n-C18:0) (EC 2.7.7.41), encoded by BN1241_RS09510.
- CDP-1,2-dioctadecanoylglycerol + Glycerol 3-phosphate → CMP + proton + Phosphatidylglycerophosphate (dioctadecanoyl, n-C18:0) in the cytosol. Phosphatidylglycerol synthase (n-C18:0) (EC 2.7.8.5), encoded by BN1241_RS10160 or BN1241_RS11055 or BN1241_RS09705.
- Water + Phosphatidylglycerophosphate (dioctadecanoyl, n-C18:0) → Phosphatidylglycerol (dioctadecanoyl, n-C18:0) + hydrogenphosphate in the cytosol. phosphatidylglycerol phosphate phosphatase (n-C18:0) (EC 3.1.3.27), no gene assigned.
- 2 Phosphatidylglycerol (dioctadecanoyl, n-C18:0) ⇌ cardiolipin (tetraoctadecanoyl, n-C18:0) + Glycerol in the cytosol. stearoyl-cardiolipin synthase (EC 2.7.8.-), encoded by BN1241_RS03970.
- 2 Phosphatidylglycerol (ditetradecanoyl, n-C14:0) ⇌ cardiolipin (tetratetradecanoyl, n-C14:0) + Glycerol in the cytosol. myristoyl-cardiolipin synthase (EC 2.7.8.-), encoded by BN1241_RS03970.
- 2 Phosphatidylglycerol (dihexadecanoyl, n-C16:0) ⇌ cardiolipin (tetrahexadecanoyl, n-C16:0) + Glycerol in the cytosol. palmitoyl-cardiolipin synthase (EC 2.7.8.-), encoded by BN1241_RS03970.
- 2 Phosphatidylglycerol (12-methyl-tetradecanoyl, anteiso-C15) ⇌ cardiolipin (12-methyl-tetradecanoyl, anteiso-C15) + Glycerol in the cytosol. anteisopentadecanoyl-cardiolipin synthase (EC 2.7.8.-), encoded by BN1241_RS03970.
- 2 Phosphatidylglycerol (14-methyl-hexadecanoyl, anteiso-C17) ⇌ cardiolipin (14-methyl-hexadecanoyl, anteiso-C17) + Glycerol in the cytosol. anteisoheptadecanoyl-cardiolipin synthase (EC 2.7.8.-), encoded by BN1241_RS03970.
- 2 Phosphatidylglycerol (12-methyltridecanoyl, iso-C14) ⇌ cardiolipin (12-methyl-tridecanoyl, iso-C14) + Glycerol in the cytosol. isotetradecanoyl-cardiolipin synthase (EC 2.7.8.-), encoded by BN1241_RS03970.
- 2 Phosphatidylglycerol (13-methyltetradecanoyl, iso-C15) ⇌ cardiolipin (13-methyl-tetradecanoyl, iso-C15) + Glycerol in the cytosol. isopentadecanoyl-cardiolipin synthase (EC 2.7.8.-), encoded by BN1241_RS03970.
- 2 Phosphatidylglycerol (14-methylpentadecanoyl, iso-C16) ⇌ cardiolipin (14-methyl-pentadecanoyl, iso-C16) + Glycerol in the cytosol. isohexadecanoyl-cardiolipin synthase (EC 2.7.8.-), encoded by BN1241_RS03970.
- 2 Phosphatidylglycerol (15-methyl-hexadecanoyl, iso-C17) ⇌ cardiolipin (15-methyl-hexadecanoyl, iso-C17) + Glycerol in the cytosol. isoheptadecanoyl-cardiolipin synthase (EC 2.7.8.-), encoded by BN1241_RS03970.
- ATP + Glycerol → ADP + Glycerol 3-phosphate + proton in the cytosol. Glycerol Kinase (EC 2.7.1.30), encoded by BN1241_RS09095 or BN1241_RS04780 or BN1241_RS04715.
- fa12coa,Anteiso-C17:0 CoA Anteisoheptadecanoyl-CoA + Glycerol 3-phosphate → 1-anteisoheptadecanoyl-sn-glycerol 3-phosphate (14-methyl-hexadecanoyl, anteiso-C17) + Coenzyme A in the cytosol. anteisoheptadecanoyl-glycerol-3-phosphate O-acyltransferase (EC 2.3.1.15), no gene assigned.
- 1-anteisoheptadecanoyl-sn-glycerol 3-phosphate (14-methyl-hexadecanoyl, anteiso-C17) + fa12coa,Anteiso-C17:0 CoA Anteisoheptadecanoyl-CoA → Coenzyme A + 1,2-dianteisoheptadecanoyl-sn-glycerol 3-phosphate (14-methyl-hexadecanoyl, anteiso-C17) in the cytosol. anteisoheptadecanoyl-1-acylglycerol-3-phosphate O-acyltransferase (EC 2.3.1.51), encoded by BN1241_RS03015 or BN1241_RS01310.
- CTP + proton + 1,2-dianteisoheptadecanoyl-sn-glycerol 3-phosphate (14-methyl-hexadecanoyl, anteiso-C17) → CDP-1,2-dianteisoheptadecanoylglycerol (14-methyl-hexadecanoyl, anteiso-C17) + Diphosphate in the cytosol. anteisoheptadecanoyl-phosphatidate cytidylyltransferase (EC 2.7.7.41), encoded by BN1241_RS09510.
- CDP-1,2-dianteisoheptadecanoylglycerol (14-methyl-hexadecanoyl, anteiso-C17) + Glycerol 3-phosphate → CMP + proton + Phosphatidylglycerophosphate (14-methyl-hexadecanoyl, anteiso-C17) in the cytosol. anteisoheptadecanoyl-CDPdiacylglycerolsn-glycerol-3-phosphate 3-phosphatidyltransferase (EC 2.7.8.5), encoded by BN1241_RS11055 or BN1241_RS09705 or BN1241_RS10160.
- Water + Phosphatidylglycerophosphate (14-methyl-hexadecanoyl, anteiso-C17) → Phosphatidylglycerol (14-methyl-hexadecanoyl, anteiso-C17) + hydrogenphosphate in the cytosol. anteisoheptadecanoyl-Phosphatidylglycerophosphate phosphohydrolase (EC 3.1.3.27), no gene assigned.
- CDP-1,2-dianteisoheptadecanoylglycerol (14-methyl-hexadecanoyl, anteiso-C17) + L-serine → CMP + proton + Phosphatidylserine (14-methyl-hexadecanoyl, anteiso-C17) in the cytosol. anteisoheptadecanoyl-CDPdiacylglycerol-serine O-phosphatidyltransferase (EC 2.7.8.8), no gene assigned.
- proton + Phosphatidylserine (14-methyl-hexadecanoyl, anteiso-C17) → Carbon dioxide + Phosphatidylethanolamine (14-methyl-hexadecanoyl, anteiso-C17) in the cytosol. anteisoheptadecanoyl-phosphatidylserine decarboxylase (EC 4.1.1.65), no gene assigned.
- Water + 1,2-dianteisoheptadecanoyl-sn-glycerol 3-phosphate (14-methyl-hexadecanoyl, anteiso-C17) → 1,2-Dianteisoheptadecanoyl-sn-glycerol + hydrogenphosphate in the cytosol. anteisoheptadecanoyl-phosphatidic acid phosphatase (EC 3.1.3.4), no gene assigned.
- 1,2-Dianteisoheptadecanoyl-sn-glycerol + UDPglucose ⇌ proton + Monoglucosyl-1,2 dianteisoheptadecanoylglycerol + UDP in the cytosol. anteisoheptadecanoyl-UDP-glucosyltransferase (monoglucosyl), no gene assigned.
- Monoglucosyl-1,2 dianteisoheptadecanoylglycerol + UDPglucose ⇌ Diglucosyl-1,2 dianteisoheptadecanoylglycerol + proton + UDP in the cytosol. anteisoheptadecanoyl-UDP-glucosyltransferase (diglucosyl), no gene assigned.
- Glycerol 3-phosphate + fa11coa, Iso-C17:0 CoA Isoheptadecanoyl-CoA → 1-isoheptadecanoyl-sn-glycerol 3-phosphate (15-methyl-hexadecanoyl, iso-C17) + Coenzyme A in the cytosol. isoheptadecanoyl-glycerol-3-phosphate O-acyltransferase (EC 2.3.1.15), no gene assigned.
- 1-isoheptadecanoyl-sn-glycerol 3-phosphate (15-methyl-hexadecanoyl, iso-C17) + fa11coa, Iso-C17:0 CoA Isoheptadecanoyl-CoA → Coenzyme A + 1,2-diisoheptadecanoyl-sn-glycerol 3-phosphate (15-methyl-hexadecanoyl, iso-C17) in the cytosol. isoheptadecanoyl-1-acylglycerol-3-phosphate O-acyltransferase (EC 2.3.1.51), encoded by BN1241_RS01310 or BN1241_RS03015.
- CTP + proton + 1,2-diisoheptadecanoyl-sn-glycerol 3-phosphate (15-methyl-hexadecanoyl, iso-C17) → CDP-1,2-diisoheptadecanoylglycerol (15-methyl-hexadecanoyl, iso-C17) + Diphosphate in the cytosol. isoheptadecanoyl-phosphatidate cytidylyltransferase (EC 2.7.7.41), encoded by BN1241_RS09510.
- CDP-1,2-diisoheptadecanoylglycerol (15-methyl-hexadecanoyl, iso-C17) + Glycerol 3-phosphate → CMP + proton + Phosphatidylglycerophosphate (15-methyl-hexadecanoyl, iso-C17) in the cytosol. isoheptadecanoyl-CDPdiacylglycerolsn-glycerol-3-phosphate 3-phosphatidyltransferase (EC 2.7.8.5), encoded by BN1241_RS10160 or BN1241_RS11055 or BN1241_RS09705.
- Water + Phosphatidylglycerophosphate (15-methyl-hexadecanoyl, iso-C17) → Phosphatidylglycerol (15-methyl-hexadecanoyl, iso-C17) + hydrogenphosphate in the cytosol. isoheptadecanoyl-Phosphatidylglycerophosphate phosphohydrolase (EC 3.1.3.27), no gene assigned.
- CDP-1,2-diisoheptadecanoylglycerol (15-methyl-hexadecanoyl, iso-C17) + L-serine → CMP + proton + Phosphatidylserine (15-methyl-hexadecanoyl, iso-C17) in the cytosol. isoheptadecanoyl-CDPdiacylglycerol-serine O-phosphatidyltransferase (EC 2.7.8.8), no gene assigned.
- proton + Phosphatidylserine (15-methyl-hexadecanoyl, iso-C17) → Carbon dioxide + Phosphatidylethanolamine (15-methyl-hexadecanoyl, iso-C17) in the cytosol. isoheptadecanoyl-phosphatidylserine decarboxylase (EC 4.1.1.65), no gene assigned.
- Water + 1,2-diisoheptadecanoyl-sn-glycerol 3-phosphate (15-methyl-hexadecanoyl, iso-C17) → 1,2-Diisoheptadecanoyl-sn-glycerol + hydrogenphosphate in the cytosol. isoheptadecanoyl-phosphatidic acid phosphatase (EC 3.1.3.4), no gene assigned.
- CTP + Glycerol 3-phosphate + proton → CDPglycerol + Diphosphate in the cytosol. glycerol-3-phosphate cytidylyltransferase (EC 2.7.7.39), no gene assigned.
- Glycerol 3-phosphate + Nicotinamide adenine dinucleotide ⇌ Dihydroxyacetone phosphate + proton + Nicotinamide adenine dinucleotide - reduced in the cytosol. Glycerol-3-Phosphate Dehydrogenase (NAD) (EC 1.1.1.94), encoded by BN1241_RS04895 or BN1241_RS04860.
- Dihydroxyacetone phosphate + Water → glycerone + hydrogenphosphate in the cytosol. Alkaline Phosphatase (EC 3.1.3.1), encoded by BN1241_RS09320 or BN1241_RS11045 or BN1241_RS10770 or BN1241_RS10780 or BN1241_RS00470 or BN1241_RS10775.
- ATP + glycerone → ADP + Dihydroxyacetone phosphate + proton in the cytosol. dihydroxyacetone kinase (EC 2.7.1.29), encoded by BN1241_RS04790 or BN1241_RS06065.
- Glycerol 3-phosphate + Nicotinamide adenine dinucleotide phosphate → Dihydroxyacetone phosphate + proton + Nicotinamide adenine dinucleotide phosphate - reduced in the cytosol. glycerol-3-phosphate dehydrogenase (NADP) (EC 1.1.1.94), encoded by BN1241_RS04860 or BN1241_RS04895.
- Glycerol 3-phosphate + Ubiquinone-8 → Dihydroxyacetone phosphate + Ubiquinol-8 in the cytosol. glycerol-3-phosphate dehydrogenase (ubiquinone-8) (EC 1.1.99.5), encoded by BN1241_RS04965 and BN1241_RS04970.
- Glycerol 3-phosphate + Menaquinone 8 → Dihydroxyacetone phosphate + Menaquinol 8 in the cytosol. glycerol-3-phosphate dehydrogenase (menaquinone-8) (EC 1.1.99.5), encoded by BN1241_RS04965 and BN1241_RS04970.
- 2-Demethylmenaquinone 8 + Glycerol 3-phosphate → 2-Demethylmenaquinol 8 + Dihydroxyacetone phosphate in the cytosol. glycerol-3-phosphate dehydrogenase (demethylmenaquinone-8) (EC 1.1.99.5), encoded by BN1241_RS04970 and BN1241_RS04965.
- Flavin adenine dinucleotide oxidized + Glycerol 3-phosphate → Dihydroxyacetone phosphate + Flavin adenine dinucleotide reduced in the cytosol. glycerol 3 phosphate dehydrogenase FAD irreversible, encoded by BN1241_RS04970 or BN1241_RS04965.
- CDP-1,2-didodecanoylglycerol + Glycerol 3-phosphate → CMP + proton + Phosphatidylglycerophosphate (didodecanoyl, n-C12:0) in the cytosol. Phosphatidylglycerol synthase (n-C12:0) (EC 2.7.8.5), encoded by BN1241_RS10160 or BN1241_RS11055 or BN1241_RS09705.
- CDP-1,2-ditetradec-7-enoylglycerol + Glycerol 3-phosphate → CMP + proton + Phosphatidylglycerophosphate (ditetradec-7-enoyl, n-C14:1) in the cytosol. Phosphatidylglycerol synthase (n-C14:1) (EC 2.7.8.5), encoded by BN1241_RS09705 or BN1241_RS11055 or BN1241_RS10160.
- CDP-1,2-dihexadec-9-enoylglycerol + Glycerol 3-phosphate → CMP + proton + Phosphatidylglycerophosphate (dihexadec-9-enoyl, n-C16:1) in the cytosol. Phosphatidylglycerol synthase (n-C16:1) (EC 2.7.8.5), encoded by BN1241_RS10160 or BN1241_RS09705 or BN1241_RS11055.
- CDP-1,2-dioctadec-11-enoylglycerol + Glycerol 3-phosphate → CMP + proton + Phosphatidylglycerophosphate (dioctadec-11-enoyl, n-C18:1) in the cytosol. Phosphatidylglycerol synthase (n-C18:1) (EC 2.7.8.5), encoded by BN1241_RS10160 or BN1241_RS09705 or BN1241_RS11055.
- CDP-1,2-dianteisopentadecanoylglycerol (12-methyl-tetradecanoyl, anteiso-C15) + Glycerol 3-phosphate → CMP + proton + Phosphatidylglycerophosphate (12-methyl-tetradecanoyl, anteiso-C15) in the cytosol. anteisopentadecanoyl-CDPdiacylglycerolsn-glycerol-3-phosphate 3-phosphatidyltransferase (EC 2.7.8.5), encoded by BN1241_RS10160 or BN1241_RS11055 or BN1241_RS09705.
- CDP-1,2-diisotetradecanoylglycerol (12-methyl-tridecanoyl, iso-C14) + Glycerol 3-phosphate → CMP + proton + Phosphatidylglycerophosphate (12-methyltridecanoyl, iso-C14) in the cytosol. isotetradecanoyl-CDPdiacylglycerolsn-glycerol-3-phosphate 3-phosphatidyltransferase (EC 2.7.8.5), encoded by BN1241_RS09705 or BN1241_RS11055 or BN1241_RS10160.
- CDP-1,2-diisopentadecanoylglycerol (13-methyl-tetradecanoyl, iso-C15) + Glycerol 3-phosphate → CMP + proton + Phosphatidylglycerophosphate (13-methyltetradecanoyl, iso-C15) in the cytosol. isopentadecanoyl-CDPdiacylglycerolsn-glycerol-3-phosphate 3-phosphatidyltransferase (EC 2.7.8.5), encoded by BN1241_RS10160 or BN1241_RS09705 or BN1241_RS11055.
- CDP-1,2-diisohexadecanoylglycerol (14-methyl-pentadecanoyl, iso-C16) + Glycerol 3-phosphate → CMP + proton + Phosphatidylglycerophosphate (14-methylpentadecanoyl, iso-C16) in the cytosol. isohexadecanoyl-CDPdiacylglycerolsn-glycerol-3-phosphate 3-phosphatidyltransferase (EC 2.7.8.5), encoded by BN1241_RS10160 or BN1241_RS11055 or BN1241_RS09705.
- CDP-1,2-dioctadecanoylglycerol + L-serine → CMP + proton + phosphatidylserine (dioctadecanoyl, n-C18:0) in the cytosol. Phosphatidylserine syntase (n-C18:0) (EC 2.7.8.8), no gene assigned.
- proton + phosphatidylserine (dioctadecanoyl, n-C18:0) → Carbon dioxide + phosphatidylethanolamine (dioctadecanoyl, n-C18:0) in the cytosol. Phosphatidylserine decarboxylase (n-C18:0) (EC 4.1.1.65), no gene assigned.
- 1-anteisopentadecanoyl-sn-glycerol 3-phosphate (12-methyl-tetradecanoyl, anteiso-C15) + fa4coa,Anteiso-C15:0 CoA Anteisopentadecanoyl-CoA → Coenzyme A + proton + 1,2-dianteisopentadecanoyl-sn-glycerol 3-phosphate (12-methyl-tetradecanoyl, anteiso-C15) in the cytosol. anteisopentadecanoyl-1-acylglycerol-3-phosphate O-acyltransferase (EC 2.3.1.51), encoded by BN1241_RS01310 or BN1241_RS03015.
- CTP + proton + 1,2-dianteisopentadecanoyl-sn-glycerol 3-phosphate (12-methyl-tetradecanoyl, anteiso-C15) → CDP-1,2-dianteisopentadecanoylglycerol (12-methyl-tetradecanoyl, anteiso-C15) + Diphosphate in the cytosol. anteisopentadecanoyl-phosphatidate cytidylyltransferase (EC 2.7.7.41), encoded by BN1241_RS09510.
- 1-isotetradecanoyl-sn-glycerol 3-phosphate (12-methyl-tridecanoyl, iso-C14) + fa1coa,Iso-C14:0 CoA Isotetradecanoyl-CoA → Coenzyme A + proton + 1,2-diisotetradecanoyl-sn-glycerol 3-phosphate (12-methyl-tridecanoyl, iso-C14) in the cytosol. isotetradecanoyl-1-acylglycerol-3-phosphate O-acyltransferase (EC 2.3.1.51), encoded by BN1241_RS01310 or BN1241_RS03015.
- CTP + proton + 1,2-diisotetradecanoyl-sn-glycerol 3-phosphate (12-methyl-tridecanoyl, iso-C14) → CDP-1,2-diisotetradecanoylglycerol (12-methyl-tridecanoyl, iso-C14) + Diphosphate in the cytosol. isotetradecanoyl-phosphatidate cytidylyltransferase (EC 2.7.7.41), encoded by BN1241_RS09510.
- 1-isopentadecanoyl-sn-glycerol 3-phosphate (13-methyl-tetradecanoyl, iso-C15) + fa3coa,Iso-C15:0 CoA Isopentadecanoyl-CoA → Coenzyme A + proton + 1,2-diisopentadecanoyl-sn-glycerol 3-phosphate (13-methyl-tetradecanoyl, iso-C15) in the cytosol. isopentadecanoyl-1-acylglycerol-3-phosphate O-acyltransferase (EC 2.3.1.51), encoded by BN1241_RS01310 or BN1241_RS03015.
- CTP + proton + 1,2-diisopentadecanoyl-sn-glycerol 3-phosphate (13-methyl-tetradecanoyl, iso-C15) → CDP-1,2-diisopentadecanoylglycerol (13-methyl-tetradecanoyl, iso-C15) + Diphosphate in the cytosol. isopentadecanoyl-phosphatidate cytidylyltransferase (EC 2.7.7.41), encoded by BN1241_RS09510.
- 1-isohexadecanoyl-sn-glycerol 3-phosphate (14-methyl-pentadecanoyl, iso-C16) + fa6coa,Iso-C16:0 CoA Isohexadecanoyl-CoA → Coenzyme A + proton + 1,2-diisohexadecanoyl-sn-glycerol 3-phosphate (14-methyl-pentadecanoyl, iso-C16) in the cytosol. isohexadecanoyl-1-acylglycerol-3-phosphate O-acyltransferase (EC 2.3.1.51), encoded by BN1241_RS03015 or BN1241_RS01310.
- CTP + proton + 1,2-diisohexadecanoyl-sn-glycerol 3-phosphate (14-methyl-pentadecanoyl, iso-C16) → CDP-1,2-diisohexadecanoylglycerol (14-methyl-pentadecanoyl, iso-C16) + Diphosphate in the cytosol. isohexadecanoyl-phosphatidate cytidylyltransferase (EC 2.7.7.41), encoded by BN1241_RS09510.
- 1-acyl-sn-glycerol 3-phosphate(2-) + Dodecanoyl-ACP (n-C12:0ACP) → acyl carrier protein + 1,2-didodecanoyl-sn-glycerol 3-phosphate in the cytosol. 1-tetradecanoyl-sn-glycerol 3-phosphate O-acyltransferase (n-C12:0) (EC 2.3.1.51), encoded by BN1241_RS03015 or BN1241_RS01310.
- CTP + proton + 1,2-didodecanoyl-sn-glycerol 3-phosphate → CDP-1,2-didodecanoylglycerol + Diphosphate in the cytosol. CDP-diacylglycerol synthetase (n-C12:0) (EC 2.7.7.41), encoded by BN1241_RS09510.
- 1-tetradecanoyl-sn-glycerol 3-phosphate + Myristoyl-ACP (n-C14:0ACP) → acyl carrier protein + 1,2-ditetradecanoyl-sn-glycerol 3-phosphate in the cytosol. 1-tetradecanoyl-sn-glycerol 3-phosphate O-acyltransferase (n-C14:0) (EC 2.3.1.51), encoded by BN1241_RS03015 or BN1241_RS01310.
- 1-tetradec-7-enoyl-sn-glycerol 3-phosphate + cis-tetradec-7-enoyl-[acyl-carrier protein] (n-C14:1) → acyl carrier protein + 1,2-ditetradec-7-enoyl-sn-glycerol 3-phosphate in the cytosol. 1-tetradec-7-enoyl-sn-glycerol 3-phosphate O-acyltransferase (n-C14:1) (EC 2.3.1.51), encoded by BN1241_RS03015 or BN1241_RS01310.
- CTP + proton + 1,2-ditetradec-7-enoyl-sn-glycerol 3-phosphate → CDP-1,2-ditetradec-7-enoylglycerol + Diphosphate in the cytosol. CDP-diacylglycerol synthetase (n-C14:1) (EC 2.7.7.41), encoded by BN1241_RS09510.
- 1-hexadecanoyl-sn-glycerol 3-phosphate + Palmitoyl-ACP (n-C16:0ACP) → acyl carrier protein + 1,2-dihexadecanoyl-sn-glycerol 3-phosphate in the cytosol. 1-hexadecanoyl-sn-glycerol 3-phosphate O-acyltransferase (n-C16:0) (EC 2.3.1.51), encoded by BN1241_RS01310 or BN1241_RS03015.
- 1-hexadec-9-enoyl-sn-glycerol 3-phosphate + cis-hexadec-9-enoyl-[acyl-carrier protein] (n-C16:1) → acyl carrier protein + 1,2-dihexadec-9-enoyl-sn-glycerol 3-phosphate in the cytosol. 1-hexadec-7-enoyl-sn-glycerol 3-phosphate O-acyltransferase (n-C16:1) (EC 2.3.1.51), encoded by BN1241_RS03015 or BN1241_RS01310.
- CTP + proton + 1,2-dihexadec-9-enoyl-sn-glycerol 3-phosphate → CDP-1,2-dihexadec-9-enoylglycerol + Diphosphate in the cytosol. CDP-diacylglycerol synthetase (n-C16:1) (EC 2.7.7.41), encoded by BN1241_RS09510.
- 1-octadecanoyl-sn-glycerol 3-phosphate + Octadecanoyl-ACP (n-C18:0ACP) → acyl carrier protein + 1,2-dioctadecanoyl-sn-glycerol 3-phosphate in the cytosol. 1-octadecanoyl-sn-glycerol 3-phosphate O-acyltransferase (n-C18:0) (EC 2.3.1.51), encoded by BN1241_RS03015 or BN1241_RS01310.
- 1-octadec-11-enoyl-sn-glycerol 3-phosphate + cis-octadec-11-enoyl-[acyl-carrier protein] (n-C18:1) → acyl carrier protein + 1,2-dioctadec-11-enoyl-sn-glycerol 3-phosphate in the cytosol. 1-octadec-7-enoyl-sn-glycerol 3-phosphate O-acyltransferase (n-C18:1) (EC 2.3.1.51), encoded by BN1241_RS03015 or BN1241_RS01310.
- CTP + proton + 1,2-dioctadec-11-enoyl-sn-glycerol 3-phosphate → CDP-1,2-dioctadec-11-enoylglycerol + Diphosphate in the cytosol. CDP-diacylglycerol synthetase (n-C18:1) (EC 2.7.7.41), encoded by BN1241_RS09510.
- 1,2-Diacyl-sn-glycerol (dioctadecanoyl, n-C18:0) + ATP → ADP + proton + 1,2-dioctadecanoyl-sn-glycerol 3-phosphate in the cytosol. diacylglycerol kinase (n-C18:0) (EC 2.7.1.107), no gene assigned.
- sn-Glycero-3-phosphocholine + Water → Choline + Glycerol 3-phosphate + proton in the cytosol. Glycerophosphodiester Phosphodiesterase (Glycerophosphocholine) (EC 3.1.4.2, 3.1.4.46), encoded by BN1241_RS06215 or BN1241_RS04405.
- 1-acyl-sn-glycerol 3-phosphate(2-) + Water → laurate + Glycerol 3-phosphate + proton in the cytosol. Lysophospholipase L1 (2-acylglycerophosphotidate, n-C12:0) (EC 3.1.1.5), encoded by BN1241_RS01555 or BN1241_RS05085.
- 1-tetradecanoyl-sn-glycerol 3-phosphate + Water → Glycerol 3-phosphate + proton + tetradecanoate (n-C14:0) in the cytosol. Lysophospholipase L1 (2-acylglycerophosphotidate, n-C14:0) (EC 3.1.1.5), encoded by BN1241_RS01555 or BN1241_RS05085.
- 1-tetradec-7-enoyl-sn-glycerol 3-phosphate + Water → Glycerol 3-phosphate + proton + tetradecenoate (n-C14:1) in the cytosol. Lysophospholipase L1 (2-acylglycerophosphotidate, n-C14:1) (EC 3.1.1.5), encoded by BN1241_RS05085 or BN1241_RS01555.
- 1-hexadecanoyl-sn-glycerol 3-phosphate + Water → Glycerol 3-phosphate + proton + Hexadecanoate (n-C16:0) in the cytosol. Lysophospholipase L1 (2-acylglycerophosphotidate, n-C16:0) (EC 3.1.1.5), encoded by BN1241_RS01555 or BN1241_RS05085.
- 1-hexadec-9-enoyl-sn-glycerol 3-phosphate + Water → Glycerol 3-phosphate + proton + Hexadecenoate (n-C16:1) in the cytosol. Lysophospholipase L1 (2-acylglycerophosphotidate, n-C16:1) (EC 3.1.1.5), encoded by BN1241_RS05085 or BN1241_RS01555.
- 1-octadecanoyl-sn-glycerol 3-phosphate + Water → Glycerol 3-phosphate + proton + octadecanoate (n-C18:0) in the cytosol. Lysophospholipase L1 (2-acylglycerophosphotidate, n-C18:0) (EC 3.1.1.5), encoded by BN1241_RS05085 or BN1241_RS01555.
- 1-octadec-11-enoyl-sn-glycerol 3-phosphate + Water → Glycerol 3-phosphate + proton + octadecenoate (n-C18:1) in the cytosol. Lysophospholipase L1 (2-acylglycerophosphotidate, n-C18:1) (EC 3.1.1.5), encoded by BN1241_RS01555 or BN1241_RS05085.
- 1-Acyl-sn-glycero-3-phosphoethanolamine (n-C12:0) + Water → laurate + sn-Glycero-3-phosphoethanolamine + proton in the cytosol. Lysophospholipase L1 (2-acylglycerophosphoethanolamine, n-C12:0) (EC 3.1.1.5), encoded by BN1241_RS05085 or BN1241_RS01555.
- sn-Glycero-3-phosphoethanolamine + Water → Ethanolamine + Glycerol 3-phosphate + proton in the cytosol. Glycerophosphodiester phosphodiesterase (Glycerophosphoethanolamine) (EC 3.1.4.46), encoded by BN1241_RS06215 or BN1241_RS04405.
- 1-Acyl-sn-glycero-3-phosphoethanolamine (n-C14:0) + Water → sn-Glycero-3-phosphoethanolamine + proton + tetradecanoate (n-C14:0) in the cytosol. Lysophospholipase L1 (2-acylglycerophosphoethanolamine, n-C14:0) (EC 3.1.1.5), encoded by BN1241_RS05085 or BN1241_RS01555.
- 1-Acyl-sn-glycero-3-phosphoethanolamine (n-C14:1) + Water → sn-Glycero-3-phosphoethanolamine + proton + tetradecenoate (n-C14:1) in the cytosol. Lysophospholipase L1 (2-acylglycerophosphoethanolamine, n-C14:1) (EC 3.1.1.5), encoded by BN1241_RS05085 or BN1241_RS01555.
- 1-Acyl-sn-glycero-3-phosphoethanolamine (n-C16:0) + Water → sn-Glycero-3-phosphoethanolamine + proton + Hexadecanoate (n-C16:0) in the cytosol. Lysophospholipase L1 (2-acylglycerophosphoethanolamine, n-C16:0) (EC 3.1.1.5), encoded by BN1241_RS01555 or BN1241_RS05085.
- 1-Acyl-sn-glycero-3-phosphoethanolamine (n-C16:1) + Water → sn-Glycero-3-phosphoethanolamine + proton + Hexadecenoate (n-C16:1) in the cytosol. Lysophospholipase L1 (2-acylglycerophosphoethanolamine, n-C16:1) (EC 3.1.1.5), encoded by BN1241_RS05085 or BN1241_RS01555.
- 1-Acyl-sn-glycero-3-phosphoethanolamine (n-C18:0) + Water → sn-Glycero-3-phosphoethanolamine + proton + octadecanoate (n-C18:0) in the cytosol. Lysophospholipase L1 (2-acylglycerophosphoethanolamine, n-C18:0) (EC 3.1.1.5), encoded by BN1241_RS05085 or BN1241_RS01555.
- 1-Acyl-sn-glycero-3-phosphoethanolamine (n-C18:1) + Water → sn-Glycero-3-phosphoethanolamine + proton + octadecenoate (n-C18:1) in the cytosol. Lysophospholipase L1 (2-acylglycerophosphoethanolamine, n-C18:1) (EC 3.1.1.5), encoded by BN1241_RS05085 or BN1241_RS01555.
- 1-Acyl-sn-glycero-3-phosphoglycerol (n-C12:0) + Water → laurate + Glycerophosphoglycerol + proton in the cytosol. Lysophospholipase L1 (2-acylglycerophosphoglycerol, n-C12:0) (EC 3.1.1.5), encoded by BN1241_RS05085 or BN1241_RS01555.
- Glycerophosphoglycerol + Water → Glycerol 3-phosphate + Glycerol + proton in the cytosol. Glycerophosphodiester phosphodiesterase (Glycerophosphoglycerol) (EC 3.1.4.46), encoded by BN1241_RS04405 or BN1241_RS06215.
- 1-Acyl-sn-glycero-3-phosphoglycerol (n-C14:0) + Water → Glycerophosphoglycerol + proton + tetradecanoate (n-C14:0) in the cytosol. Lysophospholipase L1 (2-acylglycerophosphoglycerol, n-C14:0) (EC 3.1.1.5), encoded by BN1241_RS01555 or BN1241_RS05085.
- 1-Acyl-sn-glycero-3-phosphoglycerol (n-C14:1) + Water → Glycerophosphoglycerol + proton + tetradecenoate (n-C14:1) in the cytosol. Lysophospholipase L1 (2-acylglycerophosphoglycerol, n-C14:1) (EC 3.1.1.5), encoded by BN1241_RS01555 or BN1241_RS05085.
- 1-Acyl-sn-glycero-3-phosphoglycerol (n-C16:0) + Water → Glycerophosphoglycerol + proton + Hexadecanoate (n-C16:0) in the cytosol. Lysophospholipase L1 (2-acylglycerophosphoglycerol, n-C16:0) (EC 3.1.1.5), encoded by BN1241_RS01555 or BN1241_RS05085.
- 1-Acyl-sn-glycero-3-phosphoglycerol (n-C16:1) + Water → Glycerophosphoglycerol + proton + Hexadecenoate (n-C16:1) in the cytosol. Lysophospholipase L1 (2-acylglycerophosphoglycerol, n-C16:1) (EC 3.1.1.5), encoded by BN1241_RS01555 or BN1241_RS05085.
- 1-Acyl-sn-glycero-3-phosphoglycerol (n-C18:0) + Water → Glycerophosphoglycerol + proton + octadecanoate (n-C18:0) in the cytosol. Lysophospholipase L1 (2-acylglycerophosphoglycerol, n-C18:0) (EC 3.1.1.5), encoded by BN1241_RS05085 or BN1241_RS01555.
- 1-Acyl-sn-glycero-3-phosphoglycerol (n-C18:1) + Water → Glycerophosphoglycerol + proton + octadecenoate (n-C18:1) in the cytosol. Lysophospholipase L1 (2-acylglycerophosphoglycerol, n-C18:1) (EC 3.1.1.5), encoded by BN1241_RS05085 or BN1241_RS01555.
- 2-dodecanoyl-sn-glycerol 3-phosphate + Water → laurate + Glycerol 3-phosphate + 2 proton in the cytosol. Lysophospholipase L2 (2-acylglycerophosphotidate, n-C12:0) (EC 3.1.1.5), encoded by BN1241_RS01555 or BN1241_RS05085.
- 2-tetradecanoyl-sn-glycerol 3-phosphate + Water → Glycerol 3-phosphate + 2 proton + tetradecanoate (n-C14:0) in the cytosol. Lysophospholipase L2 (2-acylglycerophosphotidate, n-C14:0) (EC 3.1.1.5), encoded by BN1241_RS05085 or BN1241_RS01555.
- 2-tetradec-7-enoyl-sn-glycerol 3-phosphate + Water → Glycerol 3-phosphate + 2 proton + tetradecenoate (n-C14:1) in the cytosol. Lysophospholipase L2 (2-acylglycerophosphotidate, n-C14:1) (EC 3.1.1.5), encoded by BN1241_RS01555 or BN1241_RS05085.
- 2-hexadecanoyl-sn-glycerol 3-phosphate + Water → Glycerol 3-phosphate + 2 proton + Hexadecanoate (n-C16:0) in the cytosol. Lysophospholipase L2 (2-acylglycerophosphotidate, n-C16:0) (EC 3.1.1.5), encoded by BN1241_RS05085 or BN1241_RS01555.
- 2-hexadec-9-enoyl-sn-glycerol 3-phosphate + Water → Glycerol 3-phosphate + 2 proton + Hexadecenoate (n-C16:1) in the cytosol. Lysophospholipase L2 (2-acylglycerophosphotidate, n-C16:1) (EC 3.1.1.5), encoded by BN1241_RS01555 or BN1241_RS05085.
- 2-octadecanoyl-sn-glycerol 3-phosphate + Water → Glycerol 3-phosphate + 2 proton + octadecanoate (n-C18:0) in the cytosol. Lysophospholipase L2 (2-acylglycerophosphotidate, n-C18:0) (EC 3.1.1.5), encoded by BN1241_RS05085 or BN1241_RS01555.
- 2-octadec-11-enoyl-sn-glycerol 3-phosphate + Water → Glycerol 3-phosphate + 2 proton + octadecenoate (n-C18:1) in the cytosol. Lysophospholipase L2 (2-acylglycerophosphotidate, n-C18:1) (EC 3.1.1.5), encoded by BN1241_RS05085 or BN1241_RS01555.
- 2-Acyl-sn-glycero-3-phosphoethanolamine (n-C12:0) + Water → laurate + sn-Glycero-3-phosphoethanolamine + proton in the cytosol. Lysophospholipase L2 (2-acylglycerophosphoethanolamine, n-C12:0) (EC 3.1.1.5), encoded by BN1241_RS05085 or BN1241_RS01555.
- 2-Acyl-sn-glycero-3-phosphoethanolamine (n-C14:0) + Water → sn-Glycero-3-phosphoethanolamine + proton + tetradecanoate (n-C14:0) in the cytosol. Lysophospholipase L2 (2-acylglycerophosphoethanolamine, n-C14:0) (EC 3.1.1.5), encoded by BN1241_RS05085 or BN1241_RS01555.
- 2-Acyl-sn-glycero-3-phosphoethanolamine (n-C14:1) + Water → sn-Glycero-3-phosphoethanolamine + proton + tetradecenoate (n-C14:1) in the cytosol. Lysophospholipase L2 (2-acylglycerophosphoethanolamine, n-C14:1) (EC 3.1.1.5), encoded by BN1241_RS05085 or BN1241_RS01555.
- 2-Acyl-sn-glycero-3-phosphoethanolamine (n-C16:0) + Water → sn-Glycero-3-phosphoethanolamine + proton + Hexadecanoate (n-C16:0) in the cytosol. Lysophospholipase L2 (2-acylglycerophosphoethanolamine, n-C16:0) (EC 3.1.1.5), encoded by BN1241_RS05085 or BN1241_RS01555.
- 2-Acyl-sn-glycero-3-phosphoethanolamine (n-C16:1) + Water → sn-Glycero-3-phosphoethanolamine + proton + Hexadecenoate (n-C16:1) in the cytosol. Lysophospholipase L2 (2-acylglycerophosphoethanolamine, n-C16:1) (EC 3.1.1.5), encoded by BN1241_RS01555 or BN1241_RS05085.
- 2-Acyl-sn-glycero-3-phosphoethanolamine (n-C18:0) + Water → sn-Glycero-3-phosphoethanolamine + proton + octadecanoate (n-C18:0) in the cytosol. Lysophospholipase L2 (2-acylglycerophosphoethanolamine, n-C18:0) (EC 3.1.1.5), encoded by BN1241_RS05085 or BN1241_RS01555.
- 2-Acyl-sn-glycero-3-phosphoethanolamine (n-C18:1) + Water → sn-Glycero-3-phosphoethanolamine + proton + octadecenoate (n-C18:1) in the cytosol. Lysophospholipase L2 (2-acylglycerophosphoethanolamine, n-C18:1) (EC 3.1.1.5), encoded by BN1241_RS01555 or BN1241_RS05085.
- 2-Acyl-sn-glycero-3-phosphoglycerol (n-C12:0) + Water → laurate + Glycerophosphoglycerol + proton in the cytosol. Lysophospholipase L2 (2-acylglycerophosphoglycerol, n-C12:0) (EC 3.1.1.5), encoded by BN1241_RS01555 or BN1241_RS05085.
- 2-Acyl-sn-glycero-3-phosphoglycerol (n-C14:0) + Water → Glycerophosphoglycerol + proton + tetradecanoate (n-C14:0) in the cytosol. Lysophospholipase L2 (2-acylglycerophosphoglycerol, n-C14:0) (EC 3.1.1.5), encoded by BN1241_RS05085 or BN1241_RS01555.
- 2-Acyl-sn-glycero-3-phosphoglycerol (n-C14:1) + Water → Glycerophosphoglycerol + proton + tetradecenoate (n-C14:1) in the cytosol. Lysophospholipase L2 (2-acylglycerophosphoglycerol, n-C14:1) (EC 3.1.1.5), encoded by BN1241_RS05085 or BN1241_RS01555.
- 2-Acyl-sn-glycero-3-phosphoglycerol (n-C16:0) + Water → Glycerophosphoglycerol + proton + Hexadecanoate (n-C16:0) in the cytosol. Lysophospholipase L2 (2-acylglycerophosphoglycerol, n-C16:0) (EC 3.1.1.5), encoded by BN1241_RS05085 or BN1241_RS01555.
- 2-Acyl-sn-glycero-3-phosphoglycerol (n-C16:1) + Water → Glycerophosphoglycerol + proton + Hexadecenoate (n-C16:1) in the cytosol. Lysophospholipase L2 (2-acylglycerophosphoglycerol, n-C16:1) (EC 3.1.1.5), encoded by BN1241_RS01555 or BN1241_RS05085.
- 2-Acyl-sn-glycero-3-phosphoglycerol (n-C18:0) + Water → Glycerophosphoglycerol + proton + octadecanoate (n-C18:0) in the cytosol. Lysophospholipase L2 (2-acylglycerophosphoglycerol, n-C18:0) (EC 3.1.1.5), encoded by BN1241_RS01555 or BN1241_RS05085.
- 2-Acyl-sn-glycero-3-phosphoglycerol (n-C18:1) + Water → Glycerophosphoglycerol + proton + octadecenoate (n-C18:1) in the cytosol. Lysophospholipase L2 (2-acylglycerophosphoglycerol, n-C18:1) (EC 3.1.1.5), encoded by BN1241_RS05085 or BN1241_RS01555.

Genes: BN1241_RS03015, BN1241_RS01310, BN1241_RS09320, BN1241_RS11045, BN1241_RS10770, BN1241_RS10780, BN1241_RS00470, BN1241_RS10775, BN1241_RS03970, BN1241_RS09510, BN1241_RS04790, BN1241_RS06065, BN1241_RS04895, BN1241_RS04860, BN1241_RS04965, BN1241_RS04970, BN1241_RS09095, BN1241_RS04780, BN1241_RS04715, BN1241_RS06215, BN1241_RS04405, BN1241_RS01555, BN1241_RS05085, BN1241_RS10160, BN1241_RS11055, BN1241_RS09705